L-methionine biosynthesis via de novo pathway in Copranaerobaculum intestinale

Class: Amino-acid biosynthesis. Proteins placed by automatic annotation (unreviewed entries).

Sub-pathway: L-homoserine from L-aspartate
Step 2 of 3: aspartate-semialdehyde dehydrogenase (EC 1.2.1.11). Genes: asd (GSF08_03165, A0A6N8UB03)
  L-aspartate 4-semialdehyde + phosphate + NADP(+) = 4-phospho-L-aspartate + NADPH + H(+) [RHEA:24284]
